# Cytoskeleton organisation > microfilament network > actin polymerisation > actin capping protein heterodimer

Organism: Aegilops tauschii
Source: MapMan bin assignment (PLAZA 5.0)

Cytoskeleton organisation > microfilament network > actin polymerisation > actin capping protein heterodimer > component beta (1):
- AET4Gv20382300

Identifier: 20.2.2.7
Parent bin: Cytoskeleton organisation > microfilament network > actin polymerisation
Child terms with annotated genes: Cytoskeleton organisation > microfilament network > actin polymerisation > actin capping protein heterodimer > component beta (1)
